L-phenylalanine biosynthesis in Garciella nitratireducens DSM 15102

Class: Amino-acid biosynthesis. Proteins placed by automatic annotation (unreviewed entries).

Sub-pathway: phenylpyruvate from prephenate
Step 1 of 1: prephenate dehydratase (EC 4.2.1.51). Genes: SAMN02745973_01525 (A0A1T4N1R0)
  prephenate + H(+) = 3-phenylpyruvate + CO2 + H2O [RHEA:21648]
